CTP biosynthesis via de novo pathway in Flavobacterium psychrolimnae

Class: Pyrimidine metabolism. Proteins placed by automatic annotation (unreviewed entries).

Sub-pathway: UDP from UMP (UMPK route)
Step 1 of 1: UMP kinase (EC 2.7.4.22). Genes: pyrH (DR980_04825, A0A366B4M0)
  UMP + ATP = UDP + ADP [RHEA:24400]

Sub-pathway: CTP from UDP
Step 2 of 2: CTP synthase (glutamine hydrolyzing) (EC 6.3.4.2). Genes: pyrG (DR980_16105, A0A366AYF0)
  UTP + L-glutamine + ATP + H2O = CTP + L-glutamate + ADP + phosphate + 2 H(+) [RHEA:26426]
  L-glutamine + H2O = L-glutamate + NH4(+) [RHEA:15889]
  UTP + NH4(+) + ATP = CTP + ADP + phosphate + 2 H(+) [RHEA:16597]
